Starch biosynthesis in Astragalus trimestris

Class: Glycan biosynthesis. Proteins placed by automatic annotation (unreviewed entries).

Other members. Genes: GBSS1 (M4YJ19)
